Organism: Lachnellula occidentalis. Proteins placed by automatic annotation (unreviewed entries).

Member: enoyl-CoA hydratase 2 (EC 4.2.1.119); (3R)-hydroxyacyl-CoA dehydrogenase (EC 1.1.1.n12). Genes: fox-2 (LOCC1_G004592, A0A8H8RXF3)
  a (3R)-3-hydroxyacyl-CoA = a (2E)-enoyl-CoA + H2O [RHEA:26526]
  a (3R)-3-hydroxyacyl-CoA + NAD(+) = a 3-oxoacyl-CoA + NADH + H(+) [RHEA:32711]
Other members. Genes: Ech1 (LOCC1_G004719, A0A8H8UBL2)

Pathway: fatty acid beta-oxidation (lipid metabolism) in Lachnellula occidentalis.
